Organism: Magnolia biondii
Source: MapMan bin assignment (PLAZA 5.0)

Component PSF1 (1):
MBI14_g02860_MAGBIO

Component PSF2 (1):
MBI14_g35405_MAGBIO

Component PSF3 (1):
MBI05_g05306_MAGBIO

Component SLD5 (1):
MBI18_g03518_MAGBIO

MapMan bin: Cell cycle organisation > DNA replication > initiation > GINS DNA replication fork maintenance complex
Identifier: 13.2.2.5
Parent bin: Cell cycle organisation > DNA replication > initiation
Child terms with annotated genes: Cell cycle organisation > DNA replication > initiation > GINS DNA replication fork maintenance complex > component PSF1 (1); Cell cycle organisation > DNA replication > initiation > GINS DNA replication fork maintenance complex > component PSF2 (1); Cell cycle organisation > DNA replication > initiation > GINS DNA replication fork maintenance complex > component PSF3 (1); Cell cycle organisation > DNA replication > initiation > GINS DNA replication fork maintenance complex > component SLD5 (1)
